L-valine biosynthesis in Celeribacter indicus

Class: Amino-acid biosynthesis. Proteins placed by automatic annotation (unreviewed entries).

Sub-pathway: L-valine from pyruvate
Step 1 of 4: acetolactate synthase (EC 2.2.1.6). Genes: P73_2953 (A0A0B5DWC4), ilvH (P73_2955, A0A0B5E2U7)
  2 pyruvate + H(+) = (2S)-2-acetolactate + CO2 [RHEA:25249]
Step 2 of 4: ketol-acid reductoisomerase (NADP(+)) (EC 1.1.1.86); ketol-acid reductoisomerase [NAD(P)(+)] (EC 1.1.1.383). Genes: ilvC (P73_3470, A0A0B5E4A5)
  (2R)-2,3-dihydroxy-3-methylbutanoate + NADP(+) = (2S)-2-acetolactate + NADPH + H(+) [RHEA:22068]
  (2R,3R)-2,3-dihydroxy-3-methylpentanoate + NADP(+) = (S)-2-ethyl-2-hydroxy-3-oxobutanoate + NADPH + H(+) [RHEA:13493]
Step 3 of 4: dihydroxy-acid dehydratase (EC 4.2.1.9). Genes: ilvD (P73_0371, A0A0B5DWJ2)
  (2R)-2,3-dihydroxy-3-methylbutanoate = 3-methyl-2-oxobutanoate + H2O [RHEA:24809]
  (2R,3R)-2,3-dihydroxy-3-methylpentanoate = (S)-3-methyl-2-oxopentanoate + H2O [RHEA:27694]
Step 4 of 4: branched-chain-amino-acid transaminase (EC 2.6.1.42). Genes: ilvE (P73_0296, A0A0B5DW92)
  L-isoleucine + 2-oxoglutarate = (S)-3-methyl-2-oxopentanoate + L-glutamate [RHEA:24801]
  L-valine + 2-oxoglutarate = 3-methyl-2-oxobutanoate + L-glutamate [RHEA:24813]
  L-leucine + 2-oxoglutarate = 4-methyl-2-oxopentanoate + L-glutamate [RHEA:18321]
